Organism: Kalanchoe marnieriana
Source: PlantRegMap (part 1 of 2)
Method: promoter scan with the factor's binding motif, no further support

Genes with the motif in their promoter (2888):
Kalax.0070s0016, Kalax.0492s0039, Kalax.0620s0011, Kalax.0560s0020, Kalax.0026s0140, Kalax.0067s0049, Kalax.0355s0015, Kalax.0450s0004, Kalax.0515s0015, Kalax.0177s0082, Kalax.1027s0004, Kalax.0425s0030, Kalax.0009s0057, Kalax.0072s0088, Kalax.0122s0061, Kalax.0512s0023, Kalax.1182s0004, Kalax.0008s0077, Kalax.0657s0007, Kalax.0217s0024, Kalax.0174s0035, Kalax.0700s0011, Kalax.0201s0065, Kalax.0468s0034, Kalax.0058s0112,
Kalax.0036s0033, Kalax.0872s0002, Kalax.0290s0011, Kalax.0878s0002, Kalax.0022s0133, Kalax.0221s0010, Kalax.1319s0007, Kalax.0242s0022, Kalax.1072s0009, Kalax.0025s0046, Kalax.0136s0033, Kalax.0210s0005, Kalax.0757s0008, Kalax.1289s0002, Kalax.0196s0051, Kalax.1007s0007, Kalax.0002s0203, Kalax.0630s0007, Kalax.0422s0003, Kalax.0231s0023, Kalax.0053s0115, Kalax.0585s0005, Kalax.0327s0013, Kalax.0077s0019, Kalax.0002s0285,
Kalax.0013s0138, Kalax.0473s0034, Kalax.0629s0001, Kalax.0138s0059, Kalax.0601s0025, Kalax.0021s0114, Kalax.0481s0024, Kalax.0057s0157, Kalax.0130s0071, Kalax.0130s0042, Kalax.0056s0039, Kalax.0136s0058, Kalax.0393s0047, Kalax.0267s0015, Kalax.0268s0042, Kalax.1309s0005, Kalax.0257s0002, Kalax.0063s0129, Kalax.1530s0002, Kalax.0008s0207, Kalax.0497s0037, Kalax.0140s0053, Kalax.0632s0006, Kalax.0137s0015, Kalax.0527s0008,
Kalax.1091s0005, Kalax.0034s0129, Kalax.0001s0089, Kalax.0375s0010, Kalax.0641s0008, Kalax.0081s0007, Kalax.0664s0002, Kalax.0035s0066, Kalax.0216s0004, Kalax.0475s0016, Kalax.0032s0130, Kalax.0699s0006, Kalax.0069s0071, Kalax.0046s0021, Kalax.0007s0090, Kalax.0172s0002, Kalax.0399s0021, Kalax.0262s0022, Kalax.0421s0002, Kalax.0024s0033, Kalax.0049s0060, Kalax.0005s0105, Kalax.0550s0026, Kalax.0626s0020, Kalax.0236s0021,
Kalax.0020s0177, Kalax.0152s0093, Kalax.0003s0013, Kalax.0054s0092, Kalax.0163s0037, Kalax.0050s0072, Kalax.1362s0002, Kalax.0328s0020, Kalax.0062s0104, Kalax.0130s0085, Kalax.0279s0003, Kalax.0243s0025, Kalax.0065s0016, Kalax.0063s0011, Kalax.0216s0013, Kalax.0182s0042, Kalax.0215s0004, Kalax.0102s0022, Kalax.0510s0013, Kalax.1066s0007, Kalax.0403s0021, Kalax.0178s0080, Kalax.0406s0003, Kalax.0605s0011, Kalax.0805s0012,
Kalax.0709s0022, Kalax.0006s0063, Kalax.0399s0012, Kalax.0067s0091, Kalax.0288s0006, Kalax.0010s0065, Kalax.0514s0036, Kalax.0311s0024, Kalax.0209s0023, Kalax.0603s0009, Kalax.0948s0002, Kalax.0092s0024, Kalax.0140s0012, Kalax.0291s0009, Kalax.0613s0013, Kalax.1430s0003, Kalax.0669s0030, Kalax.1356s0003, Kalax.0150s0025, Kalax.0500s0012, Kalax.1046s0007, Kalax.0185s0015, Kalax.0409s0015, Kalax.0626s0012, Kalax.0605s0009,
Kalax.0053s0095, Kalax.0185s0055, Kalax.0689s0012, Kalax.0015s0141, Kalax.1449s0001, Kalax.0248s0035, Kalax.0283s0030, Kalax.1426s0004, Kalax.0361s0016, Kalax.0097s0047, Kalax.0298s0059, Kalax.0018s0117, Kalax.0006s0155, Kalax.0315s0023, Kalax.0057s0063, Kalax.0601s0021, Kalax.0333s0044, Kalax.0351s0042, Kalax.1142s0011, Kalax.0073s0044, Kalax.0070s0033, Kalax.0023s0080, Kalax.1712s0002, Kalax.0037s0129, Kalax.0011s0052,
Kalax.0170s0015, Kalax.0035s0073, Kalax.0021s0031, Kalax.0355s0016, Kalax.0030s0024, Kalax.0014s0117, Kalax.0136s0082, Kalax.0319s0051, Kalax.0495s0020, Kalax.1157s0006, Kalax.0038s0001, Kalax.0350s0012, Kalax.0040s0025, Kalax.0287s0014, Kalax.0388s0041, Kalax.0343s0028, Kalax.0049s0036, Kalax.0882s0011, Kalax.0030s0150, Kalax.0238s0028, Kalax.0345s0031, Kalax.0253s0056, Kalax.0191s0037, Kalax.0303s0044, Kalax.0021s0003,
Kalax.0387s0037, Kalax.0461s0027, Kalax.0007s0217, Kalax.0010s0181, Kalax.0054s0096, Kalax.0193s0003, Kalax.0075s0056, Kalax.0287s0019, Kalax.0688s0011, Kalax.1127s0009, Kalax.0108s0051, Kalax.0787s0006, Kalax.0156s0066, Kalax.0094s0021, Kalax.1228s0002, Kalax.0610s0003, Kalax.1105s0009, Kalax.0027s0018, Kalax.0069s0055, Kalax.0351s0041, Kalax.0235s0002, Kalax.0002s0036, Kalax.0865s0014, Kalax.0058s0018, Kalax.0793s0029,
Kalax.0536s0027, Kalax.0047s0054, Kalax.0435s0022, Kalax.1850s0001, Kalax.0056s0029, Kalax.0097s0020, Kalax.0081s0102, Kalax.0293s0031, Kalax.0028s0104, Kalax.0828s0005, Kalax.1282s0002, Kalax.0969s0001, Kalax.0029s0039, Kalax.0006s0082, Kalax.0267s0018, Kalax.0198s0031, Kalax.0636s0003, Kalax.0282s0022, Kalax.0913s0003, Kalax.0138s0018, Kalax.0816s0002, Kalax.0163s0029, Kalax.0776s0019, Kalax.0093s0040, Kalax.0130s0045,
Kalax.0125s0038, Kalax.0118s0040, Kalax.0494s0001, Kalax.0015s0171, Kalax.0322s0026, Kalax.0034s0173, Kalax.0522s0012, Kalax.0646s0020, Kalax.0034s0074, Kalax.0525s0015, Kalax.0332s0021, Kalax.0060s0131, Kalax.0073s0007, Kalax.0687s0018, Kalax.0784s0001, Kalax.0013s0140, Kalax.0028s0190, Kalax.0013s0032, Kalax.0335s0016, Kalax.1041s0015, Kalax.0929s0002, Kalax.0302s0035, Kalax.0579s0021, Kalax.0140s0096, Kalax.0698s0011,
Kalax.1077s0004, Kalax.1039s0005, Kalax.1212s0004, Kalax.0032s0036, Kalax.0115s0101, Kalax.0039s0007, Kalax.0014s0179, Kalax.0238s0073, Kalax.0118s0059, Kalax.0003s0137, Kalax.0370s0023, Kalax.0164s0087, Kalax.0032s0017, Kalax.0023s0104, Kalax.0887s0018, Kalax.0707s0017, Kalax.0164s0069, Kalax.0123s0029, Kalax.0016s0011, Kalax.0253s0052, Kalax.0040s0072, Kalax.0032s0127, Kalax.0543s0022, Kalax.0130s0081, Kalax.0837s0005,
Kalax.0099s0051, Kalax.1569s0002, Kalax.0765s0012, Kalax.0097s0026, Kalax.0409s0010, Kalax.0217s0077, Kalax.0003s0231, Kalax.0085s0119, Kalax.0872s0015, Kalax.0513s0023, Kalax.0055s0057, Kalax.0177s0083, Kalax.0534s0006, Kalax.0003s0288, Kalax.0341s0014, Kalax.0402s0027, Kalax.1292s0001, Kalax.0528s0018, Kalax.0711s0013, Kalax.0170s0052, Kalax.1058s0007, Kalax.0918s0002, Kalax.0038s0165, Kalax.0174s0058, Kalax.0161s0035,
Kalax.0416s0027, Kalax.1208s0006, Kalax.0054s0059, Kalax.0154s0006, Kalax.0987s0003, Kalax.0322s0016, Kalax.0266s0046, Kalax.0337s0004, Kalax.0559s0030, Kalax.0560s0009, Kalax.0237s0051, Kalax.1074s0013, Kalax.0236s0024, Kalax.0727s0009, Kalax.0050s0041, Kalax.0034s0051, Kalax.0225s0032, Kalax.0298s0010, Kalax.0045s0045, Kalax.0004s0072, Kalax.0270s0024, Kalax.0043s0050, Kalax.0009s0005, Kalax.0094s0017, Kalax.0013s0033,
Kalax.0042s0097, Kalax.0845s0006, Kalax.0138s0034, Kalax.0369s0028, Kalax.0254s0002, Kalax.0361s0013, Kalax.0114s0006, Kalax.0265s0044, Kalax.0327s0045, Kalax.0004s0268, Kalax.0515s0013, Kalax.0025s0099, Kalax.0432s0032, Kalax.0654s0017, Kalax.0463s0022, Kalax.1739s0002, Kalax.0026s0169, Kalax.0015s0105, Kalax.0085s0079, Kalax.0259s0024, Kalax.0072s0004, Kalax.1343s0004, Kalax.0323s0021, Kalax.0912s0006, Kalax.0119s0032,
Kalax.0055s0107, Kalax.0042s0100, Kalax.1071s0008, Kalax.0103s0078, Kalax.0162s0103, Kalax.0937s0001, Kalax.0072s0033, Kalax.0002s0026, Kalax.0572s0022, Kalax.0460s0023, Kalax.0568s0011, Kalax.0165s0032, Kalax.0063s0021, Kalax.0284s0027, Kalax.0019s0169, Kalax.0005s0183, Kalax.0122s0046, Kalax.1620s0005, Kalax.0164s0034, Kalax.0277s0019, Kalax.0022s0165, Kalax.0086s0038, Kalax.0004s0313, Kalax.0637s0010, Kalax.0414s0005,
Kalax.0718s0001, Kalax.0142s0015, Kalax.0226s0050, Kalax.0667s0024, Kalax.0036s0096, Kalax.0649s0017, Kalax.0366s0034, Kalax.0159s0017, Kalax.0003s0298, Kalax.0177s0073, Kalax.0178s0069, Kalax.0361s0030, Kalax.0133s0058, Kalax.0028s0019, Kalax.0150s0050, Kalax.0014s0128, Kalax.0943s0018, Kalax.0020s0178, Kalax.0026s0023, Kalax.0614s0014, Kalax.0147s0066, Kalax.0130s0079, Kalax.0259s0034, Kalax.0565s0014, Kalax.0098s0012,
Kalax.0384s0005, Kalax.0389s0023, Kalax.0011s0099, Kalax.1525s0005, Kalax.0289s0024, Kalax.0247s0012, Kalax.0058s0012, Kalax.0021s0073, Kalax.0880s0009, Kalax.0253s0047, Kalax.0187s0018, Kalax.0970s0002, Kalax.0151s0048, Kalax.0205s0018, Kalax.0038s0079, Kalax.0235s0017, Kalax.0071s0049, Kalax.0001s0078, Kalax.0003s0200, Kalax.0710s0011, Kalax.0023s0034, Kalax.0040s0097, Kalax.0407s0036, Kalax.0654s0013, Kalax.0096s0063,
Kalax.0360s0020, Kalax.0072s0068, Kalax.0208s0045, Kalax.0688s0005, Kalax.0279s0029, Kalax.0946s0002, Kalax.0491s0020, Kalax.0398s0036, Kalax.0252s0037, Kalax.0078s0051, Kalax.0393s0037, Kalax.0119s0049, Kalax.0274s0025, Kalax.0044s0041, Kalax.0147s0058, Kalax.1742s0001, Kalax.0061s0112, Kalax.0186s0018, Kalax.0195s0056, Kalax.0034s0035, Kalax.0017s0220, Kalax.0908s0010, Kalax.0052s0044, Kalax.0493s0037, Kalax.0175s0012,
Kalax.1066s0008, Kalax.0341s0046, Kalax.0249s0054, Kalax.0134s0004, Kalax.0102s0025, Kalax.0002s0142, Kalax.0776s0014, Kalax.0068s0048, Kalax.0329s0038, Kalax.0283s0017, Kalax.0010s0143, Kalax.0001s0236, Kalax.0983s0008, Kalax.0401s0011, Kalax.0687s0008, Kalax.0037s0133, Kalax.0046s0068, Kalax.0328s0028, Kalax.0067s0121, Kalax.0132s0013, Kalax.0039s0107, Kalax.0102s0011, Kalax.0411s0020, Kalax.1007s0010, Kalax.0575s0004,
Kalax.1129s0005, Kalax.0822s0018, Kalax.1031s0008, Kalax.0166s0036, Kalax.0136s0003, Kalax.0040s0106, Kalax.0634s0017, Kalax.0117s0084, Kalax.0081s0111, Kalax.1135s0005, Kalax.0390s0014, Kalax.0093s0056, Kalax.0375s0052, Kalax.0662s0008, Kalax.0039s0063, Kalax.0031s0036, Kalax.0267s0026, Kalax.0284s0041, Kalax.0033s0158, Kalax.0068s0064, Kalax.1174s0001, Kalax.0108s0043, Kalax.0075s0055, Kalax.0222s0016, Kalax.0860s0009,
Kalax.0454s0003, Kalax.0711s0020, Kalax.1034s0007, Kalax.0925s0010, Kalax.0012s0099, Kalax.0035s0044, Kalax.1337s0005, Kalax.0040s0010, Kalax.0255s0015, Kalax.0010s0038, Kalax.0005s0260, Kalax.0375s0031, Kalax.0902s0004, Kalax.0221s0003, Kalax.0456s0011, Kalax.0093s0051, Kalax.0249s0022, Kalax.0487s0012, Kalax.0709s0011, Kalax.0022s0057, Kalax.0035s0085, Kalax.0058s0009, Kalax.0029s0064, Kalax.0021s0029, Kalax.0195s0059,
Kalax.0134s0040, Kalax.0022s0088, Kalax.0032s0014, Kalax.0476s0017, Kalax.0072s0060, Kalax.0388s0020, Kalax.0022s0079, Kalax.0181s0046, Kalax.0022s0038, Kalax.0030s0149, Kalax.0181s0022, Kalax.0021s0115, Kalax.0039s0047, Kalax.0579s0001, Kalax.0191s0011, Kalax.0626s0010, Kalax.0040s0053, Kalax.0126s0032, Kalax.1824s0001, Kalax.0065s0074, Kalax.0343s0029, Kalax.0082s0019, Kalax.1116s0004, Kalax.0164s0052, Kalax.0057s0146,
Kalax.0169s0026, Kalax.0016s0154, Kalax.0805s0018, Kalax.0341s0013, Kalax.0282s0026, Kalax.0036s0017, Kalax.0441s0023, Kalax.0227s0035, Kalax.0032s0119, Kalax.0466s0010, Kalax.0027s0070, Kalax.0501s0002, Kalax.0100s0040, Kalax.1444s0002, Kalax.0019s0006, Kalax.1391s0003, Kalax.0646s0007, Kalax.0015s0036, Kalax.0483s0016, Kalax.0165s0010, Kalax.0037s0115, Kalax.0756s0008, Kalax.0255s0037, Kalax.0735s0015, Kalax.0335s0028,
Kalax.0272s0031, Kalax.0573s0007, Kalax.0075s0051, Kalax.0166s0010, Kalax.1373s0003, Kalax.0147s0057, Kalax.1391s0002, Kalax.0316s0042, Kalax.1369s0003, Kalax.0185s0053, Kalax.0001s0057, Kalax.0090s0048, Kalax.0012s0003, Kalax.0373s0032, Kalax.0038s0021, Kalax.1285s0004, Kalax.0608s0017, Kalax.0002s0297, Kalax.0126s0008, Kalax.0128s0073, Kalax.1425s0003, Kalax.0020s0052, Kalax.0247s0007, Kalax.0641s0010, Kalax.0063s0093,
Kalax.0310s0021, Kalax.1093s0010, Kalax.0236s0046, Kalax.0180s0034, Kalax.0168s0038, Kalax.0310s0015, Kalax.0015s0148, Kalax.0582s0014, Kalax.0265s0039, Kalax.0187s0047, Kalax.0182s0031, Kalax.0296s0026, Kalax.0007s0136, Kalax.0003s0269, Kalax.0835s0015, Kalax.0593s0021, Kalax.0024s0160, Kalax.0099s0059, Kalax.0001s0171, Kalax.0483s0018, Kalax.0441s0037, Kalax.0879s0006, Kalax.0309s0019, Kalax.0109s0018, Kalax.0644s0019,
Kalax.0214s0033, Kalax.0057s0091, Kalax.0127s0074, Kalax.0862s0014, Kalax.0255s0040, Kalax.0475s0005, Kalax.0437s0003, Kalax.0379s0035, Kalax.0272s0042, Kalax.0043s0058, Kalax.0297s0006, Kalax.0023s0051, Kalax.0549s0038, Kalax.0280s0012, Kalax.0693s0011, Kalax.0480s0019, Kalax.0099s0076, Kalax.0004s0286, Kalax.0164s0068, Kalax.0921s0014, Kalax.0734s0010, Kalax.0810s0011, Kalax.0036s0112, Kalax.0057s0072, Kalax.0029s0067,
Kalax.0166s0013, Kalax.0008s0127, Kalax.1392s0002, Kalax.0807s0006, Kalax.0014s0106, Kalax.0531s0017, Kalax.0314s0006, Kalax.0403s0003, Kalax.0930s0006, Kalax.0011s0207, Kalax.0082s0067, Kalax.0054s0005, Kalax.0066s0074, Kalax.0627s0008, Kalax.0052s0057, Kalax.0735s0024, Kalax.1400s0003, Kalax.0203s0009, Kalax.0095s0042, Kalax.0509s0019, Kalax.0374s0011, Kalax.0001s0056, Kalax.0143s0040, Kalax.0061s0076, Kalax.0215s0023,
Kalax.0075s0008, Kalax.0017s0201, Kalax.0275s0024, Kalax.0300s0001, Kalax.0016s0170, Kalax.0489s0016, Kalax.0306s0037, Kalax.0111s0044, Kalax.0097s0013, Kalax.0419s0029, Kalax.0062s0073, Kalax.0276s0038, Kalax.0115s0030, Kalax.0415s0015, Kalax.0117s0008, Kalax.1331s0003, Kalax.0478s0006, Kalax.0015s0106, Kalax.0302s0050, Kalax.0054s0118, Kalax.0785s0016, Kalax.0155s0002, Kalax.0201s0035, Kalax.1876s0002, Kalax.0204s0048,
Kalax.0704s0026, Kalax.0186s0013, Kalax.0013s0023, Kalax.0109s0019, Kalax.0616s0008, Kalax.0503s0020, Kalax.0238s0071, Kalax.0846s0015, Kalax.0006s0269, Kalax.1579s0002, Kalax.0091s0020, Kalax.1028s0010, Kalax.0291s0035, Kalax.0383s0021, Kalax.0795s0006, Kalax.0007s0009, Kalax.0433s0030, Kalax.0333s0054, Kalax.0192s0010, Kalax.0196s0011, Kalax.1305s0003, Kalax.0132s0084, Kalax.0291s0003, Kalax.0432s0009, Kalax.0377s0034,
Kalax.0964s0004, Kalax.0126s0021, Kalax.0669s0008, Kalax.0825s0002, Kalax.0410s0030, Kalax.0549s0021, Kalax.0899s0005, Kalax.0354s0044, Kalax.0497s0027, Kalax.0405s0011, Kalax.0475s0018, Kalax.1451s0004, Kalax.0511s0018, Kalax.0027s0146, Kalax.0872s0013, Kalax.1070s0004, Kalax.0860s0003, Kalax.1517s0002, Kalax.0117s0076, Kalax.0006s0058, Kalax.0179s0083, Kalax.0080s0033, Kalax.0756s0009, Kalax.0608s0038, Kalax.0407s0030,
Kalax.0119s0003, Kalax.0342s0015, Kalax.0338s0002, Kalax.0052s0007, Kalax.0016s0215, Kalax.0060s0147, Kalax.0105s0049, Kalax.0014s0162, Kalax.0019s0064, Kalax.0136s0029, Kalax.0221s0022, Kalax.0292s0043, Kalax.0100s0034, Kalax.0397s0018, Kalax.0018s0018, Kalax.0408s0044, Kalax.0745s0002, Kalax.0075s0027, Kalax.0591s0016, Kalax.0056s0115, Kalax.0236s0029, Kalax.0248s0014, Kalax.0646s0015, Kalax.0130s0006, Kalax.0199s0048,
Kalax.0710s0029, Kalax.0434s0038, Kalax.0152s0004, Kalax.0041s0090, Kalax.0748s0006, Kalax.1690s0001, Kalax.0670s0015, Kalax.0231s0033, Kalax.0797s0013, Kalax.0409s0033, Kalax.0020s0074, Kalax.0390s0013, Kalax.0793s0028, Kalax.0008s0200, Kalax.0673s0003, Kalax.1211s0007, Kalax.0346s0006, Kalax.0388s0023, Kalax.0140s0033, Kalax.0273s0021, Kalax.0073s0040, Kalax.0116s0028, Kalax.0014s0025, Kalax.0030s0104, Kalax.0458s0002,
Kalax.0953s0003, Kalax.0034s0083, Kalax.0156s0014, Kalax.0124s0002, Kalax.0131s0069, Kalax.0294s0013, Kalax.0110s0017, Kalax.0007s0220, Kalax.0773s0024, Kalax.0258s0072, Kalax.0654s0001, Kalax.0172s0013, Kalax.0096s0078, Kalax.0087s0065, Kalax.0091s0073, Kalax.0260s0003, Kalax.0268s0056, Kalax.0166s0078, Kalax.0002s0060, Kalax.0114s0062, Kalax.0058s0025, Kalax.0485s0012, Kalax.0135s0041, Kalax.0268s0043, Kalax.0161s0032,
Kalax.0570s0012, Kalax.0119s0004, Kalax.0908s0003, Kalax.0416s0034, Kalax.0239s0049, Kalax.0048s0093, Kalax.0016s0114, Kalax.0762s0002, Kalax.0949s0013, Kalax.0491s0008, Kalax.0943s0004, Kalax.0019s0132, Kalax.0118s0051, Kalax.0265s0001, Kalax.0039s0135, Kalax.0365s0029, Kalax.0111s0045, Kalax.0310s0044, Kalax.0432s0014, Kalax.0420s0021, Kalax.0674s0012, Kalax.0435s0007, Kalax.0298s0063, Kalax.0149s0003, Kalax.0928s0009,
Kalax.0042s0058, Kalax.0013s0134, Kalax.0229s0061, Kalax.1183s0011, Kalax.0368s0005, Kalax.0004s0252, Kalax.0643s0030, Kalax.0315s0001, Kalax.0119s0054, Kalax.0351s0047, Kalax.0354s0011, Kalax.0001s0267, Kalax.0603s0010, Kalax.1153s0007, Kalax.0126s0061, Kalax.0024s0063, Kalax.1451s0002, Kalax.0759s0011, Kalax.0265s0033, Kalax.0165s0052, Kalax.0037s0043, Kalax.0114s0111, Kalax.0947s0018, Kalax.0251s0034, Kalax.0445s0036,
Kalax.0011s0097, Kalax.0451s0056, Kalax.0006s0112, Kalax.0273s0007, Kalax.0231s0009, Kalax.0164s0016, Kalax.0179s0002, Kalax.0941s0002, Kalax.0450s0008, Kalax.0185s0002, Kalax.0185s0034, Kalax.0430s0009, Kalax.0354s0018, Kalax.0969s0005, Kalax.1115s0007, Kalax.0084s0029, Kalax.0573s0025, Kalax.0483s0021, Kalax.0402s0042, Kalax.0073s0015, Kalax.0041s0025, Kalax.0007s0005, Kalax.0020s0040, Kalax.0112s0076, Kalax.0873s0005,
Kalax.0004s0129, Kalax.0339s0023, Kalax.0613s0010, Kalax.0012s0065, Kalax.0066s0018, Kalax.0505s0007, Kalax.0016s0225, Kalax.0670s0010, Kalax.0413s0013, Kalax.0503s0036, Kalax.0087s0077, Kalax.0170s0003, Kalax.0677s0021, Kalax.0721s0009, Kalax.0148s0039, Kalax.0437s0026, Kalax.0869s0011, Kalax.0006s0229, Kalax.0433s0005, Kalax.0767s0012, Kalax.0426s0033, Kalax.0388s0001, Kalax.0018s0190, Kalax.0117s0009, Kalax.0229s0073,
Kalax.0036s0103, Kalax.0825s0001, Kalax.0072s0043, Kalax.1350s0004, Kalax.0919s0003, Kalax.1306s0002, Kalax.0517s0006, Kalax.0465s0006, Kalax.0078s0089, Kalax.0911s0010, Kalax.0024s0149, Kalax.0554s0011, Kalax.0579s0022, Kalax.0396s0018, Kalax.0057s0050, Kalax.0816s0004, Kalax.0426s0016, Kalax.0060s0066, Kalax.0005s0296, Kalax.0286s0043, Kalax.0453s0026, Kalax.0510s0002, Kalax.0773s0009, Kalax.0278s0007, Kalax.0385s0029,
Kalax.1361s0002, Kalax.0398s0001, Kalax.0039s0021, Kalax.0905s0022, Kalax.0043s0131, Kalax.0031s0138, Kalax.1080s0003, Kalax.0179s0058, Kalax.0978s0005, Kalax.1088s0003, Kalax.0026s0108, Kalax.0162s0034, Kalax.0764s0015, Kalax.0238s0015, Kalax.0177s0009, Kalax.0251s0019, Kalax.0277s0010, Kalax.0190s0042, Kalax.0160s0041, Kalax.1528s0005, Kalax.0242s0026, Kalax.1021s0006, Kalax.0349s0041, Kalax.0171s0041, Kalax.0165s0041,
Kalax.0253s0037, Kalax.0524s0002, Kalax.0494s0021, Kalax.0013s0242, Kalax.0250s0021, Kalax.0402s0010, Kalax.0043s0102, Kalax.0890s0002, Kalax.1476s0001, Kalax.0002s0237, Kalax.0241s0065, Kalax.0729s0008, Kalax.0012s0020, Kalax.0239s0012, Kalax.0460s0025, Kalax.0127s0010, Kalax.0338s0020, Kalax.0669s0029, Kalax.0463s0007, Kalax.0556s0017, Kalax.0026s0117, Kalax.0016s0193, Kalax.0395s0010, Kalax.0246s0024, Kalax.0001s0051,
Kalax.0110s0064, Kalax.1270s0009, Kalax.0017s0162, Kalax.0163s0050, Kalax.0102s0003, Kalax.0012s0218, Kalax.0042s0126, Kalax.0091s0048, Kalax.0075s0002, Kalax.0239s0038, Kalax.0068s0023, Kalax.0060s0047, Kalax.0265s0018, Kalax.0043s0038, Kalax.0227s0032, Kalax.0086s0083, Kalax.0229s0002, Kalax.0984s0007, Kalax.0535s0005, Kalax.0377s0038, Kalax.0095s0091, Kalax.0239s0045, Kalax.0100s0097, Kalax.1274s0002, Kalax.0073s0075,
Kalax.0084s0097, Kalax.0773s0004, Kalax.1264s0005, Kalax.1246s0006, Kalax.0069s0067, Kalax.0579s0029, Kalax.1039s0004, Kalax.0633s0019, Kalax.0036s0164, Kalax.0016s0251, Kalax.0586s0011, Kalax.0058s0100, Kalax.0010s0153, Kalax.0165s0011, Kalax.0808s0002, Kalax.0222s0035, Kalax.0038s0099, Kalax.0105s0044, Kalax.0693s0023, Kalax.0033s0112, Kalax.0016s0191, Kalax.0854s0020, Kalax.0387s0002, Kalax.0187s0004, Kalax.0098s0035,
Kalax.0782s0001, Kalax.0296s0020, Kalax.0530s0016, Kalax.1027s0002, Kalax.0735s0004, Kalax.1325s0012, Kalax.1018s0009, Kalax.0920s0008, Kalax.0241s0037, Kalax.0089s0086, Kalax.0015s0080, Kalax.0487s0030, Kalax.0493s0017, Kalax.1068s0011, Kalax.0169s0034, Kalax.0338s0021, Kalax.0013s0024, Kalax.0238s0060, Kalax.0920s0005, Kalax.0304s0043, Kalax.0178s0018, Kalax.0329s0046, Kalax.0790s0007, Kalax.0102s0046, Kalax.0395s0025,
Kalax.0377s0002, Kalax.0014s0039, Kalax.0429s0017, Kalax.0369s0015, Kalax.0002s0023, Kalax.0110s0040, Kalax.0394s0044, Kalax.0038s0184, Kalax.0001s0094, Kalax.0170s0036, Kalax.1512s0004, Kalax.0026s0015, Kalax.0041s0101, Kalax.0515s0027, Kalax.1118s0013, Kalax.0040s0123, Kalax.0008s0042, Kalax.0060s0138, Kalax.0080s0024, Kalax.0022s0092, Kalax.0481s0013, Kalax.0177s0019, Kalax.0072s0054, Kalax.0278s0042, Kalax.0016s0199,
Kalax.0508s0022, Kalax.0014s0090, Kalax.0279s0030, Kalax.0290s0006, Kalax.0003s0006, Kalax.0221s0017, Kalax.0546s0018, Kalax.0776s0015, Kalax.0278s0019, Kalax.0617s0004, Kalax.0033s0075, Kalax.0010s0010, Kalax.0483s0027, Kalax.0045s0041, Kalax.0146s0002, Kalax.1202s0002, Kalax.0180s0028, Kalax.0729s0007, Kalax.0165s0063, Kalax.0007s0225, Kalax.0114s0092, Kalax.0110s0088, Kalax.0013s0034, Kalax.0275s0021, Kalax.0023s0028,
Kalax.0043s0020, Kalax.0738s0007, Kalax.0015s0010, Kalax.0027s0101, Kalax.0232s0026, Kalax.0165s0058, Kalax.0296s0014, Kalax.0394s0055, Kalax.0310s0029, Kalax.0017s0092, Kalax.0435s0043, Kalax.0036s0153, Kalax.0028s0139, Kalax.0198s0006, Kalax.0922s0003, Kalax.0858s0012, Kalax.0476s0030, Kalax.0168s0037, Kalax.0010s0003, Kalax.0968s0005, Kalax.0222s0008, Kalax.0160s0049, Kalax.0092s0003, Kalax.0204s0009, Kalax.1281s0003,
Kalax.0354s0015, Kalax.0355s0032, Kalax.0408s0022, Kalax.0579s0002, Kalax.0002s0190, Kalax.0441s0050, Kalax.0290s0001, Kalax.0146s0025, Kalax.0446s0024, Kalax.0138s0007, Kalax.0052s0056, Kalax.0677s0015, Kalax.0432s0002, Kalax.0038s0057, Kalax.0110s0048, Kalax.0126s0072, Kalax.0003s0227, Kalax.0475s0011, Kalax.0803s0006, Kalax.0028s0109, Kalax.0196s0083, Kalax.0208s0008, Kalax.0627s0004, Kalax.1015s0008, Kalax.0218s0012,
Kalax.0278s0048, Kalax.0190s0054, Kalax.0004s0086, Kalax.1143s0007, Kalax.0015s0117, Kalax.0172s0012, Kalax.0016s0145, Kalax.0015s0115, Kalax.0304s0009, Kalax.0017s0191, Kalax.0203s0052, Kalax.0598s0027, Kalax.0196s0001, Kalax.0108s0020, Kalax.0320s0008, Kalax.0102s0026, Kalax.0070s0030, Kalax.0241s0062, Kalax.0162s0102, Kalax.0875s0004, Kalax.0232s0013, Kalax.0238s0004, Kalax.0002s0315, Kalax.0591s0013, Kalax.0233s0043,
Kalax.0267s0048, Kalax.0043s0041, Kalax.0105s0013, Kalax.0018s0013, Kalax.0216s0020, Kalax.0739s0018, Kalax.0019s0073, Kalax.0130s0074, Kalax.0047s0015, Kalax.0099s0074, Kalax.0735s0006, Kalax.0070s0023, Kalax.0104s0021, Kalax.1081s0021, Kalax.0545s0025, Kalax.0043s0031, Kalax.0335s0017, Kalax.0646s0008, Kalax.1197s0006, Kalax.0028s0174, Kalax.0011s0013, Kalax.0314s0026, Kalax.0192s0023, Kalax.0114s0023, Kalax.0312s0002,
Kalax.0061s0083, Kalax.0446s0014, Kalax.0029s0113, Kalax.0126s0071, Kalax.0358s0003, Kalax.0471s0027, Kalax.0036s0129, Kalax.1068s0004, Kalax.0053s0109, Kalax.0149s0023, Kalax.0016s0168, Kalax.1256s0001, Kalax.0684s0008, Kalax.0146s0001, Kalax.0005s0016, Kalax.1065s0009, Kalax.0441s0044, Kalax.0836s0006, Kalax.0503s0035, Kalax.0297s0018, Kalax.1205s0005, Kalax.0917s0007, Kalax.0113s0048, Kalax.0005s0132, Kalax.0905s0005,
Kalax.0054s0030, Kalax.0292s0009, Kalax.1616s0002, Kalax.0061s0059, Kalax.0078s0086, Kalax.0152s0048, Kalax.0122s0063, Kalax.0872s0010, Kalax.0056s0134, Kalax.0239s0008, Kalax.0435s0036, Kalax.1156s0007, Kalax.0070s0037, Kalax.0705s0007, Kalax.0754s0008, Kalax.0569s0016, Kalax.0234s0071, Kalax.0034s0169, Kalax.0103s0073, Kalax.0043s0043, Kalax.0742s0011, Kalax.0002s0042, Kalax.0041s0015, Kalax.0088s0030, Kalax.0445s0046,
Kalax.1442s0006, Kalax.0016s0167, Kalax.0195s0023, Kalax.0396s0043, Kalax.0092s0009, Kalax.0036s0166, Kalax.0233s0025, Kalax.0431s0004, Kalax.0256s0026, Kalax.0915s0010, Kalax.0276s0027, Kalax.0085s0026, Kalax.0279s0045, Kalax.0541s0037, Kalax.0332s0004, Kalax.0189s0068, Kalax.0027s0099, Kalax.0044s0145, Kalax.0887s0006, Kalax.0857s0010, Kalax.0072s0042, Kalax.0307s0042, Kalax.0384s0006, Kalax.0156s0050, Kalax.0740s0011,
Kalax.0169s0038, Kalax.0014s0033, Kalax.0002s0213, Kalax.0257s0022, Kalax.0186s0021, Kalax.0120s0034, Kalax.0148s0048, Kalax.0017s0036, Kalax.0033s0068, Kalax.0063s0002, Kalax.0364s0008, Kalax.0550s0028, Kalax.0560s0008, Kalax.0325s0017, Kalax.0050s0094, Kalax.1136s0001, Kalax.0525s0007, Kalax.0112s0075, Kalax.0005s0036, Kalax.0437s0031, Kalax.0091s0096, Kalax.0136s0056, Kalax.0514s0019, Kalax.0092s0037, Kalax.0127s0003,
Kalax.0196s0046, Kalax.0060s0102, Kalax.0280s0011, Kalax.0461s0003, Kalax.0828s0003, Kalax.0044s0009, Kalax.0733s0017, Kalax.0285s0002, Kalax.1081s0011, Kalax.0036s0052, Kalax.0291s0011, Kalax.0063s0046, Kalax.1019s0010, Kalax.1211s0006, Kalax.0327s0041, Kalax.0067s0004, Kalax.0002s0314, Kalax.0062s0009, Kalax.0167s0022, Kalax.0169s0051, Kalax.0772s0008, Kalax.0081s0104, Kalax.0854s0005, Kalax.0279s0063, Kalax.0276s0018,
Kalax.0066s0004, Kalax.0258s0083, Kalax.0055s0084, Kalax.0008s0082, Kalax.1065s0008, Kalax.0006s0242, Kalax.0215s0024, Kalax.0080s0025, Kalax.0340s0003, Kalax.0640s0005, Kalax.0421s0048, Kalax.0433s0031, Kalax.0618s0015, Kalax.0103s0084, Kalax.0080s0004, Kalax.0417s0023, Kalax.0708s0012, Kalax.1459s0003, Kalax.0034s0041, Kalax.0168s0063, Kalax.0020s0051, Kalax.0008s0033, Kalax.0567s0011, Kalax.0230s0017, Kalax.0227s0031,
Kalax.0060s0087, Kalax.0619s0020, Kalax.0861s0013, Kalax.0156s0067, Kalax.0258s0075, Kalax.0375s0050, Kalax.0073s0060, Kalax.0156s0079, Kalax.0758s0001, Kalax.1405s0003, Kalax.0241s0043, Kalax.0037s0037, Kalax.0169s0011, Kalax.0092s0080, Kalax.0269s0046, Kalax.0166s0079, Kalax.0363s0001, Kalax.1443s0003, Kalax.0691s0008, Kalax.0641s0014, Kalax.1548s0002, Kalax.0424s0016, Kalax.0061s0145, Kalax.0043s0024, Kalax.0575s0021,
Kalax.0287s0032, Kalax.0152s0012, Kalax.0410s0024, Kalax.0230s0044, Kalax.0276s0004, Kalax.0036s0045, Kalax.0537s0003, Kalax.1534s0003, Kalax.0541s0014, Kalax.1470s0003, Kalax.0173s0048, Kalax.0004s0235, Kalax.0206s0049, Kalax.0532s0028, Kalax.0133s0003, Kalax.0078s0055, Kalax.0009s0110, Kalax.0253s0049, Kalax.1381s0002, Kalax.0006s0165, Kalax.0279s0018, Kalax.0312s0008, Kalax.0026s0149, Kalax.0011s0053, Kalax.0005s0143

Regulon: Kalax.1245s0002 targets
